Protein lipoylation via endogenous pathway in Flavobacterium weaverense

Class: Protein modification. Proteins placed by automatic annotation (unreviewed entries).

Sub-pathway: protein N(6)-(lipoyl)lysine from octanoyl-[acyl-carrier-protein]
Step 1 of 2: lipoyl(octanoyl) transferase (EC 2.3.1.181). Genes: lipB (BC961_0408, A0A3L9ZYS8)
  octanoyl-[ACP] + L-lysyl-[protein] = N(6)-octanoyl-L-lysyl-[protein] + holo-[ACP] + H(+) [RHEA:17665]
Step 2 of 2: lipoyl synthase (EC 2.8.1.8). Genes: lipA (BC961_2321, A0A3L9ZRR3)
  [[Fe-S] cluster scaffold protein carrying a second [4Fe-4S](2+) cluster] + N(6)-octanoyl-L-lysyl-[protein] + 2 oxidized [2Fe-2S]-[ferredoxin] + 2 S-adenosyl-L-methionine + 4 H(+) = [[Fe-S] cluster scaffold protein] + N(6)-[(R)-dihydrolipoyl]-L-lysyl-[protein] + 4 Fe(3+) + 2 hydrogen sulfide + 2 5'-deoxyadenosine + 2 L-methionine + 2 reduced [2Fe-2S]-[ferredoxin] [RHEA:16585]
